Murein Recycling in Chryseobacterium daeguense DSM 19388
Subsystem of EMBL GEMs Chryseobacterium daeguense DSM 19388, a genome-scale metabolic model of Chryseobacterium daeguense DSM 19388. It holds 17 reactions and 11 genes.
The model file names no subsystems; reactions are grouped by the subsystem or pathway that their identifiers have in BiGG, VMH, KEGG or MetaCyc, so a group may be only a fragment of its pathway.

reaction | equation | compartment | EC | gene rule | PMID
D alanine D alanine dipeptidase | D-Alanyl-D-alanine + H2O => 2 D-Alanine | periplasm | 3.4.13.22 | - | -
L-alanyl-gamma-glutamate epimerase | L-alanine-D-glutamate <=> L-alanine-L-glutamate | cytosol | 5.1.1.20 | WP_027378814.1 | -
L-alanyl-gamma-L-glutamate peptidase | L-alanine-L-glutamate + H2O => L-Alanine + L-Glutamate | cytosol | 3.4.13.18 | WP_027379257.1 | -
Murein D,D-endopeptidase (murein5px4p) (periplasm) | H2O + Two disacharide linked murein units, pentapeptide crosslinked tetrapeptide (A2pm->D-ala) (middle of chain) => Two linked disacharide pentapeptide and tetrapeptide murein units (uncrosslinked, middle of chain) | periplasm | - | WP_027381658.1 | -
Murein D,D-endopeptidase (murein4px4px4p) (periplasm) | H2O + Three disacharide linked murein units (tetrapeptide crosslinked tetrapeptide (A2pm->D-ala) & tetrapeptide corsslinked tetrapeptide (A2pm->D-ala)) (middle of chain) => Three disacharide linked murein units (tetrapeptide crosslinked tetrapeptide (A2pm->D-ala), one uncrosslinked tetrapaptide) (middle of chain) | periplasm | - | WP_027381658.1 | -
Murein lytic transglycosylase (murein4px4p4p) (periplasm) | Three disacharide linked murein units (tetrapeptide crosslinked tetrapeptide (A2pm->D-ala), one uncrosslinked tetrapaptide) (middle of chain) => N-Acetyl-D-glucosamine(anhydrous)N-Acetylmuramyl-tetrapeptide + Two disacharide linked murein units, tetrapeptide corsslinked tetrapeptide (A2pm->D-ala) (middle of chain) | periplasm | - | - | -
N-Acetyl-D-glucosamine(anhydrous)N-Acetylmuramyl-tetrapeptide amidase (periplasm) | N-Acetyl-D-glucosamine(anhydrous)N-Acetylmuramyl-tetrapeptide + H2O => L-alanine-D-glutamate-meso-2,6-diaminoheptanedioate-D-alanine + N-Acetyl-D-glucosamine(anhydrous)N-Acetylmuramic acid | periplasm | - | WP_051289323.1 | -
Tetrapeptide (LalaDgluMdapDala) transport via ABC system (periplasm) | ATP [cytosol] + H2O [cytosol] + L-alanine-D-glutamate-meso-2,6-diaminoheptanedioate-D-alanine [periplasm] => L-alanine-D-glutamate-meso-2,6-diaminoheptanedioate-D-alanine [cytosol] + ADP [cytosol] + H+ [cytosol] + Phosphate [cytosol] | several | - | - | -
Tetrapeptide L,D-carboxypeptidase | L-alanine-D-glutamate-meso-2,6-diaminoheptanedioate-D-alanine + H2O => L-alanine-D-glutamate-meso-2,6-diaminoheptanedioate + D-Alanine | cytosol | - | WP_027378643.1 | -
UDP-N-acetylmuramate:L-alanyl-gamma-D-glutamyl-meso-diaminopimelate ligase | L-alanine-D-glutamate-meso-2,6-diaminoheptanedioate + ATP + UDP-N-acetylmuramate => ADP + H+ + Phosphate + UDP-N-acetylmuramoyl-L-alanyl-D-gamma-glutamyl-meso-2,6-diaminopimelate | cytosol | - | WP_027379215.1 | -
UDP-N-acetylmuramate:L-alanyl-gamma-D-glutamyl-meso-diaminopimelate-D-alanine ligase | L-alanine-D-glutamate-meso-2,6-diaminoheptanedioate-D-alanine + ATP + UDP-N-acetylmuramate => ADP + H+ + Phosphate + UDP-N-acetylmuramoyl-L-alanyl-D-gamma-glutamyl-meso-2,6-diaminopimelate-D-alanine | cytosol | - | WP_027379215.1 | -
UDP-N-acetylmuramoyl-L-alanyl-D-gamma-glutamyl-meso-2,6-diaminopimelate-D-alanine L,D-carboxypeptidase | H2O + UDP-N-acetylmuramoyl-L-alanyl-D-gamma-glutamyl-meso-2,6-diaminopimelate-D-alanine => D-Alanine + UDP-N-acetylmuramoyl-L-alanyl-D-gamma-glutamyl-meso-2,6-diaminopimelate | cytosol | - | WP_027378643.1 | -
Murein D,D-endopeptidase (murein4px4p) (periplasm) | H2O + Two disacharide linked murein units, tetrapeptide corsslinked tetrapeptide (A2pm->D-ala) (middle of chain) => Two linked disacharide tetrapeptide murein units (uncrosslinked, middle of chain) | periplasm | - | WP_027381658.1 | -
Murein L,D-endopeptidase (murein5px3p) (periplasm) | H2O + Two disacharide linked murein units, pentapeptide corsslinked tripeptide (A2pm->A2pm) (middle of chain) => Two linked disacharide pentapeptide and tripeptide murein units (uncrosslinked, middle of chain) | periplasm | - | WP_027378818.1 or WP_027379174.1 or WP_027379249.1 or WP_027379953.1 or WP_027380048.1 | -
Murein lytic transglycosylase (murein4p3p) (periplasm) | Two linked disacharide tetrapeptide and tripeptide murein units (uncrosslinked, middle of chain) => N-Acetyl-D-glucosamine(anhydrous)N-Acetylmuramyl-tripeptide + N-Acetyl-D-glucosamine(anhydrous)N-Acetylmuramyl-tetrapeptide | periplasm | - | - | -
N-Acetyl-D-glucosamine(anhydrous)N-Acetylmuramyl-tripeptide amidase (periplasm) | N-Acetyl-D-glucosamine(anhydrous)N-Acetylmuramyl-tripeptide + H2O => L-alanine-D-glutamate-meso-2,6-diaminoheptanedioate + N-Acetyl-D-glucosamine(anhydrous)N-Acetylmuramic acid | periplasm | - | WP_051289323.1 | -
Tripeptide (LalaDgluMdap) transport via ABC system (periplasm) | ATP [cytosol] + H2O [cytosol] + L-alanine-D-glutamate-meso-2,6-diaminoheptanedioate [periplasm] => L-alanine-D-glutamate-meso-2,6-diaminoheptanedioate [cytosol] + ADP [cytosol] + H+ [cytosol] + Phosphate [cytosol] | several | - | - | -